Cell Envelope Biosynthesis in Aurantimonas manganoxydans SI85 9A1
Subsystem of EMBL GEMs Aurantimonas manganoxydans SI85 9A1, a genome-scale metabolic model of Aurantimonas manganoxydans SI85 9A1. It holds 120 reactions and 43 genes.
The model file names no subsystems; reactions are grouped by the subsystem or pathway that their identifiers have in BiGG, VMH, KEGG or MetaCyc, so a group may be only a fragment of its pathway.

1. 3-oxoacyl-[acyl-carrier-protein] reductase (n-C4:0) (3OAR40), EC 1.1.1.100
   Acetoacetyl-ACP + H+ + NADPH <=> (3R)-3-Hydroxyacyl-[acyl-carrier protein] + NADP+  (cytosol)
   Genes: WP_009209379.1 or WP_009209875.1 or WP_009210577.1 or WP_009210807.1 or WP_009211418.1

2. 3-hydroxyacyl-[acyl-carrier-protein] dehydratase (n-C4:0) (3HAD40), EC 4.2.1.58
   (3R)-3-Hydroxyacyl-[acyl-carrier protein] => But-2-enoyl-[acyl-carrier protein] + H2O  (cytosol)
   Genes: WP_009211014.1 or WP_040325615.1

3. Enoyl-[acyl-carrier-protein] reductase (NADH) (n-C4:0) (EAR40x), EC 2.3.1.-
   But-2-enoyl-[acyl-carrier protein] + H+ + NADH => Butyryl-ACP (n-C4:0ACP) + NAD+  (cytosol)
   Genes: WP_009211016.1

4. 3-oxoacyl-[acyl-carrier-protein] synthase (n-C6:0) (3OAS60), EC 2.3.1.86
   Butyryl-ACP (n-C4:0ACP) + H+ + Malonyl-[acyl-carrier protein] => 3-Oxohexanoyl-[acyl-carrier protein] + Acyl carrier protein + CO2  (cytosol)
   Genes: WP_009209308.1 or WP_009211015.1 or WP_040325580.1

5. 3-oxoacyl-[acyl-carrier-protein] reductase (n-C6:0) (3OAR60), EC 2.3.1.86
   3-Oxohexanoyl-[acyl-carrier protein] + H+ + NADPH <=> (R)-3-Hydroxyhexanoyl-[acyl-carrier protein] + NADP+  (cytosol)
   Genes: WP_009209379.1 or WP_009209875.1 or WP_009210577.1 or WP_009210807.1 or WP_009211418.1

6. 3-hydroxyacyl-[acyl-carrier-protein] dehydratase (n-C6:0) (3HAD60), EC 4.2.1.59
   (R)-3-Hydroxyhexanoyl-[acyl-carrier protein] => H2O + Trans-Hex-2-enoyl-[acyl-carrier protein]  (cytosol)
   Genes: WP_009211014.1 or WP_040325615.1

7. Enoyl-[acyl-carrier-protein] reductase (NADH) (n-C6:0) (EAR60x), EC 2.3.1.-
   H+ + NADH + Trans-Hex-2-enoyl-[acyl-carrier protein] => Hexanoyl-ACP (n-C6:0ACP) + NAD+  (cytosol)
   Genes: WP_009211016.1

8. 3-oxoacyl-[acyl-carrier-protein] synthase (n-C8:0) (3OAS80), EC 2.3.1.86
   H+ + Hexanoyl-ACP (n-C6:0ACP) + Malonyl-[acyl-carrier protein] => 3-Oxooctanoyl-[acyl-carrier protein] + Acyl carrier protein + CO2  (cytosol)
   Genes: WP_009209308.1 or WP_009211015.1 or WP_040325580.1

9. 3-oxoacyl-[acyl-carrier-protein] reductase (n-C8:0) (3OAR80), EC 2.3.1.86
   3-Oxooctanoyl-[acyl-carrier protein] + H+ + NADPH <=> (R)-3-Hydroxyoctanoyl-[acyl-carrier protein] + NADP+  (cytosol)
   Genes: WP_009209379.1 or WP_009209875.1 or WP_009210577.1 or WP_009210807.1 or WP_009211418.1

10. 3-hydroxyacyl-[acyl-carrier-protein] dehydratase (n-C8:0) (3HAD80), EC 4.2.1.59
   (R)-3-Hydroxyoctanoyl-[acyl-carrier protein] => H2O + Trans-Oct-2-enoyl-[acyl-carrier protein]  (cytosol)
   Genes: WP_009211014.1 or WP_040325615.1

11. Enoyl-[acyl-carrier-protein] reductase (NADH) (n-C8:0) (EAR80x), EC 2.3.1.-
   H+ + NADH + Trans-Oct-2-enoyl-[acyl-carrier protein] => NAD+ + Octanoyl-ACP (n-C8:0ACP)  (cytosol)
   Genes: WP_009211016.1

12. 3-oxoacyl-[acyl-carrier-protein] synthase (n-C10:0) (3OAS100), EC 2.3.1.86
   H+ + Malonyl-[acyl-carrier protein] + Octanoyl-ACP (n-C8:0ACP) => 3-Oxodecanoyl-[acyl-carrier protein] + Acyl carrier protein + CO2  (cytosol)
   Genes: WP_009209308.1 or WP_009211015.1 or WP_040325580.1

13. 3-oxoacyl-[acyl-carrier-protein] reductase (n-C10:0) (3OAR100), EC 2.3.1.86
   3-Oxodecanoyl-[acyl-carrier protein] + H+ + NADPH <=> (R)-3-Hydroxydecanoyl-[acyl-carrier protein] + NADP+  (cytosol)
   Genes: WP_009209379.1 or WP_009209875.1 or WP_009210577.1 or WP_009210807.1 or WP_009211418.1

14. 3-hydroxyacyl-[acyl-carrier-protein] dehydratase (n-C10:0) (3HAD100), EC 4.2.1.59
   (R)-3-Hydroxydecanoyl-[acyl-carrier protein] => H2O + Trans-Dec-2-enoyl-[acyl-carrier protein]  (cytosol)
   Genes: WP_009211014.1 or WP_040325615.1

15. Enoyl-[acyl-carrier-protein] reductase (NADH) (n-C10:0) (EAR100x), EC 2.3.1.-
   H+ + NADH + Trans-Dec-2-enoyl-[acyl-carrier protein] => Decanoyl-ACP (n-C10:0ACP) + NAD+  (cytosol)
   Genes: WP_009211016.1

16. 3-oxoacyl-[acyl-carrier-protein] synthase (n-C12:0) (3OAS120), EC 2.3.1.86
   Decanoyl-ACP (n-C10:0ACP) + H+ + Malonyl-[acyl-carrier protein] => 3-Oxododecanoyl-[acyl-carrier protein] + Acyl carrier protein + CO2  (cytosol)
   Genes: WP_009209308.1 or WP_009211015.1 or WP_040325580.1

17. 3-oxoacyl-[acyl-carrier-protein] reductase (n-C12:0) (3OAR120), EC 2.3.1.86
   3-Oxododecanoyl-[acyl-carrier protein] + H+ + NADPH <=> (R)-3-Hydroxydodecanoyl-[acyl-carrier protein] + NADP+  (cytosol)
   Genes: WP_009209379.1 or WP_009209875.1 or WP_009210577.1 or WP_009210807.1 or WP_009211418.1

18. 3-hydroxyacyl-[acyl-carrier-protein] dehydratase (n-C12:0) (3HAD120), EC 4.2.1.59
   (R)-3-Hydroxydodecanoyl-[acyl-carrier protein] => H2O + Trans-Dodec-2-enoyl-[acyl-carrier protein]  (cytosol)
   Genes: WP_009211014.1 or WP_040325615.1

19. Enoyl-[acyl-carrier-protein] reductase (NADH) (n-C12:0) (EAR120x), EC 2.3.1.-
   H+ + NADH + Trans-Dodec-2-enoyl-[acyl-carrier protein] => Dodecanoyl-ACP (n-C12:0ACP) + NAD+  (cytosol)
   Genes: WP_009211016.1

20. 3-oxoacyl-[acyl-carrier-protein] synthase (n-C14:0) (3OAS140), EC 2.3.1.86
   Dodecanoyl-ACP (n-C12:0ACP) + H+ + Malonyl-[acyl-carrier protein] => 3-Oxotetradecanoyl-[acyl-carrier protein] + Acyl carrier protein + CO2  (cytosol)
   Genes: WP_009209308.1 or WP_009211015.1 or WP_040325580.1

21. 3-oxoacyl-[acyl-carrier-protein] reductase (n-C14:0) (3OAR140), EC 2.3.1.86
   3-Oxotetradecanoyl-[acyl-carrier protein] + H+ + NADPH <=> (R)-3-Hydroxytetradecanoyl-[acyl-carrier protein] + NADP+  (cytosol)
   Genes: WP_009209379.1 or WP_009209875.1 or WP_009210577.1 or WP_009210807.1 or WP_009211418.1

22. 3-hydroxyacyl-[acyl-carrier-protein] dehydratase (n-C14:0) (3HAD140), EC 4.2.1.59
   (R)-3-Hydroxytetradecanoyl-[acyl-carrier protein] => H2O + Trans-Tetradec-2-enoyl-[acyl-carrier protein]  (cytosol)
   Genes: WP_009211014.1 or WP_040325615.1

23. Enoyl-[acyl-carrier-protein] reductase (NADH) (n-C14:0) (EAR140x), EC 2.3.1.-
   H+ + NADH + Trans-Tetradec-2-enoyl-[acyl-carrier protein] => Myristoyl-ACP (n-C14:0ACP) + NAD+  (cytosol)
   Genes: WP_009211016.1

24. 3-oxoacyl-[acyl-carrier-protein] synthase (n-C16:0) (3OAS160), EC 2.3.1.86
   H+ + Malonyl-[acyl-carrier protein] + Myristoyl-ACP (n-C14:0ACP) => 3-Oxohexadecanoyl-[acyl-carrier protein] + Acyl carrier protein + CO2  (cytosol)
   Genes: WP_009209308.1 or WP_009211015.1 or WP_040325580.1

25. 3-oxoacyl-[acyl-carrier-protein] reductase (n-C16:0) (3OAR160), EC 2.3.1.86
   3-Oxohexadecanoyl-[acyl-carrier protein] + H+ + NADPH <=> R-3-hydroxypalmitoyl-[acyl-carrier protein] + NADP+  (cytosol)
   Genes: WP_009209379.1 or WP_009209875.1 or WP_009210577.1 or WP_009210807.1 or WP_009211418.1

26. 3-hydroxyacyl-[acyl-carrier-protein] dehydratase (n-C16:0) (3HAD160), EC 4.2.1.59
   R-3-hydroxypalmitoyl-[acyl-carrier protein] => H2O + Trans-Hexadec-2-enoyl-[acyl-carrier protein]  (cytosol)
   Genes: WP_009211014.1 or WP_040325615.1

27. Enoyl-[acyl-carrier-protein] reductase (NADH) (n-C16:0) (EAR160x), EC 1.3.1.9
   H+ + NADH + Trans-Hexadec-2-enoyl-[acyl-carrier protein] => NAD+ + Palmitoyl-ACP (n-C16:0ACP)  (cytosol)
   Genes: WP_009211016.1

28. 3-oxoacyl-[acyl-carrier-protein] synthase (n-C18:0) (3OAS180), EC 2.3.1.41
   H+ + Malonyl-[acyl-carrier protein] + Palmitoyl-ACP (n-C16:0ACP) => 3-Oxooctadecanoyl-[acyl-carrier protein] + Acyl carrier protein + CO2  (cytosol)
   Genes: WP_009209308.1 or WP_009211015.1 or WP_040325580.1

29. 3-oxoacyl-[acyl-carrier-protein] reductase (n-C18:0) (3OAR180), EC 1.1.1.100
   3-Oxooctadecanoyl-[acyl-carrier protein] + H+ + NADPH <=> (R)-3-Hydroxyoctadecanoyl-[acyl-carrier protein] + NADP+  (cytosol)
   Genes: WP_009209379.1 or WP_009209875.1 or WP_009210577.1 or WP_009210807.1 or WP_009211418.1

30. 3-hydroxyacyl-[acyl-carrier-protein] dehydratase (n-C18:0) (3HAD180), EC 4.2.1.61
   (R)-3-Hydroxyoctadecanoyl-[acyl-carrier protein] => H2O + Trans-octadec-2-enoyl-[acyl-carrier protein]  (cytosol)
   Genes: WP_009211014.1 or WP_040325615.1

31. Enoyl-[acyl-carrier-protein] reductase (NADH) (n-C18:0) (EAR180x), EC 1.3.1.9
   H+ + NADH + Trans-octadec-2-enoyl-[acyl-carrier protein] => NAD+ + Octadecanoyl-ACP (n-C18:0ACP)  (cytosol)
   Genes: WP_009211016.1

32. Enoyl-[acyl-carrier-protein] reductase (NADPH) (n-C18:0) (EAR180y), EC 1.3.1.10
   H+ + NADPH + Trans-octadec-2-enoyl-[acyl-carrier protein] => NADP+ + Octadecanoyl-ACP (n-C18:0ACP)  (cytosol)
   Genes: WP_009211016.1

33. Acyl-[acyl-carrier-protein] synthetase (n-C14:0) (AACPS1), EC 6.2.1.20
   Acyl carrier protein + ATP + Tetradecanoate (n-C14:0) => AMP + Myristoyl-ACP (n-C14:0ACP) + Diphosphate  (cytosol)

34. Acyl-[acyl-carrier-protein] synthetase  (n-C14:1) (AACPS2), EC 6.2.1.20
   Acyl carrier protein + ATP + Tetradecenoate (n-C14:1) => AMP + Diphosphate + Cis-tetradec-7-enoyl-[acyl-carrier protein] (n-C14:1)  (cytosol)

35. 3-oxoacyl-[acyl-carrier-protein] synthase (n-C16:1) (3OAS161), EC 2.3.1.41
   H+ + Malonyl-[acyl-carrier protein] + Cis-tetradec-7-enoyl-[acyl-carrier protein] (n-C14:1) => 3-oxo-cis-palm-9-eoyl-[acyl-carrier protein] + Acyl carrier protein + CO2  (cytosol)
   Genes: WP_009209308.1 or WP_009211015.1 or WP_040325580.1

36. 3-oxoacyl-[acyl-carrier-protein] reductase (n-C16:1) (3OAR161), EC 1.1.1.100
   3-oxo-cis-palm-9-eoyl-[acyl-carrier protein] + H+ + NADPH => (R)-3-hydroxy-cis-palm-9-eoyl-[acyl-carrier protein] + NADP+  (cytosol)
   Genes: WP_009209379.1 or WP_009209875.1 or WP_009210577.1 or WP_009210807.1 or WP_009211418.1

37. 3-hydroxyacyl-[acyl-carrier-protein] dehydratase (n-C16:1) (3HAD161), EC 4.2.1.61
   (R)-3-hydroxy-cis-palm-9-eoyl-[acyl-carrier protein] => H2O + Trans-3-cis-9-palmitoleoyl-[acyl-carrier protein]  (cytosol)
   Genes: WP_009211014.1 or WP_040325615.1

38. Enoyl-[acyl-carrier-protein] reductase (NADH) (n-C16:1) (EAR161x), EC 1.3.1.9
   H+ + NADH + Trans-3-cis-9-palmitoleoyl-[acyl-carrier protein] => Cis-hexadec-9-enoyl-[acyl-carrier protein] (n-C16:1) + NAD+  (cytosol)
   Genes: WP_009211016.1

39. 3-oxoacyl-[acyl-carrier-protein] synthase (n-C18:1) (3OAS181), EC 2.3.1.179
   H+ + Cis-hexadec-9-enoyl-[acyl-carrier protein] (n-C16:1) + Malonyl-[acyl-carrier protein] => 3-oxo-cis-vacc-11-enoyl-[acyl-carrier protein] + Acyl carrier protein + CO2  (cytosol)
   Genes: WP_009209308.1 or WP_009211015.1 or WP_040325580.1

40. 3-oxoacyl-[acyl-carrier-protein] reductase (n-C18:1) (3OAR181), EC 1.1.1.100
   3-oxo-cis-vacc-11-enoyl-[acyl-carrier protein] + H+ + NADPH => (R)-3-hydroxy-cis-vacc-11-enoyl-[acyl-carrier protein] + NADP+  (cytosol)
   Genes: WP_009209379.1 or WP_009209875.1 or WP_009210577.1 or WP_009210807.1 or WP_009211418.1

41. 3-hydroxyacyl-[acyl-carrier-protein] dehydratase (n-C18:1) (3HAD181), EC 4.2.1.61
   (R)-3-hydroxy-cis-vacc-11-enoyl-[acyl-carrier protein] => H2O + Trans-3-cis-11-vacceoyl-[acyl-carrier protein]  (cytosol)
   Genes: WP_009211014.1 or WP_040325615.1

42. Enoyl-[acyl-carrier-protein] reductase (NADH) (n-C18:1) (EAR181x), EC 1.3.1.9
   H+ + NADH + Trans-3-cis-11-vacceoyl-[acyl-carrier protein] => NAD+ + Cis-octadec-11-enoyl-[acyl-carrier protein] (n-C18:1)  (cytosol)
   Genes: WP_009211016.1

43. Enoyl-[acyl-carrier-protein] reductase (NADPH) (n-C18:1) (EAR181y), EC 1.3.1.10
   H+ + NADPH + Trans-3-cis-11-vacceoyl-[acyl-carrier protein] => NADP+ + Cis-octadec-11-enoyl-[acyl-carrier protein] (n-C18:1)  (cytosol)
   Genes: WP_009211016.1

44. Acyl-[acyl-carrier-protein] synthetase  (n-C16:0) (AACPS3), EC 6.2.1.20
   Acyl carrier protein + ATP + Hexadecanoate (n-C16:0) => AMP + Palmitoyl-ACP (n-C16:0ACP) + Diphosphate  (cytosol)

45. Acyl-[acyl-carrier-protein] synthetase  (n-C18:0) (AACPS6), EC 6.2.1.20
   Acyl carrier protein + ATP + Octadecanoate (n-C18:0) => AMP + Octadecanoyl-ACP (n-C18:0ACP) + Diphosphate  (cytosol)

46. Acyl-[acyl-carrier-protein] synthetase  (n-C12:0) (AACPS7), EC 6.2.1.
   Acyl carrier protein + ATP + Dodecanoate (n-C12:0) => AMP + Dodecanoyl-ACP (n-C12:0ACP) + Diphosphate  (cytosol)

47. Acyl-[acyl-carrier-protein] synthetase  (n-C10:0) (AACPS8), EC 6.2.1.20
   Acyl carrier protein + ATP + Decanoate (n-C10:0) => AMP + Decanoyl-ACP (n-C10:0ACP) + Diphosphate  (cytosol)

48. Enoyl-[acyl-carrier-protein] reductase (NADPH) (n-C16:1) (EAR161y), EC 1.3.1.10
   H+ + NADPH + Trans-3-cis-9-palmitoleoyl-[acyl-carrier protein] => Cis-hexadec-9-enoyl-[acyl-carrier protein] (n-C16:1) + NADP+  (cytosol)
   Genes: WP_009211016.1

49. Enoyl-[acyl-carrier-protein] reductase (NADPH) (n-C16:0) (EAR160y), EC 1.3.1.10
   H+ + NADPH + Trans-Hexadec-2-enoyl-[acyl-carrier protein] => NADP+ + Palmitoyl-ACP (n-C16:0ACP)  (cytosol)
   Genes: WP_009211016.1

50. Enoyl-[acyl-carrier-protein] reductase (NADPH) (n-C14:0) (EAR140y), EC 2.3.1.86
   H+ + NADPH + Trans-Tetradec-2-enoyl-[acyl-carrier protein] => Myristoyl-ACP (n-C14:0ACP) + NADP+  (cytosol)
   Genes: WP_009211016.1

51. Enoyl-[acyl-carrier-protein] reductase (NADPH) (n-C12:0) (EAR120y), EC 2.3.1.86
   H+ + NADPH + Trans-Dodec-2-enoyl-[acyl-carrier protein] => Dodecanoyl-ACP (n-C12:0ACP) + NADP+  (cytosol)
   Genes: WP_009211016.1

52. Enoyl-[acyl-carrier-protein] reductase (NADPH) (n-C10:0) (EAR100y), EC 2.3.1.86
   H+ + NADPH + Trans-Dec-2-enoyl-[acyl-carrier protein] => Decanoyl-ACP (n-C10:0ACP) + NADP+  (cytosol)
   Genes: WP_009211016.1

53. Trans-2-decenoyl-ACP isomerase (T2DECAI)
   Trans-Dec-2-enoyl-[acyl-carrier protein] <=> Cis-dec-3-enoyl-[acyl-carrier protein] (n-C10:1)  (cytosol)
   Genes: WP_009211014.1

54. 3-oxoacyl-[acyl-carrier-protein] synthase (n-C12:1) (3OAS121), EC 2.3.1.41
   Cis-dec-3-enoyl-[acyl-carrier protein] (n-C10:1) + H+ + Malonyl-[acyl-carrier protein] => 3-oxo-cis-dodec-5-enoyl-[acyl-carrier protein] + Acyl carrier protein + CO2  (cytosol)
   Genes: WP_009209308.1 or WP_009211015.1 or WP_040325580.1

55. 3-oxoacyl-[acyl-carrier-protein] reductase (n-C12:1) (3OAR121), EC 1.1.1.100
   3-oxo-cis-dodec-5-enoyl-[acyl-carrier protein] + H+ + NADPH => (R)-3-hydroxy-cis-dodec-5-enoyl-[acyl-carrier protein] + NADP+  (cytosol)
   Genes: WP_009209379.1 or WP_009209875.1 or WP_009210577.1 or WP_009210807.1 or WP_009211418.1

56. 3-hydroxyacyl-[acyl-carrier-protein] dehydratase (n-C12:1) (3HAD121), EC 4.2.1.61
   (R)-3-hydroxy-cis-dodec-5-enoyl-[acyl-carrier protein] => H2O + Trans-3-cis-5-dodecenoyl-[acyl-carrier protein]  (cytosol)
   Genes: WP_009211014.1 or WP_040325615.1

57. Enoyl-[acyl-carrier-protein] reductase (NADH) (n-C12:1) (EAR121x), EC 1.3.1.9
   H+ + NADH + Trans-3-cis-5-dodecenoyl-[acyl-carrier protein] => Cis-dodec-5-enoyl-[acyl-carrier protein] (n-C12:1) + NAD+  (cytosol)
   Genes: WP_009211016.1

58. 3-oxoacyl-[acyl-carrier-protein] synthase (n-C14:1) (3OAS141), EC 2.3.1.41
   Cis-dodec-5-enoyl-[acyl-carrier protein] (n-C12:1) + H+ + Malonyl-[acyl-carrier protein] => 3-oxo-cis-myristol-7-eoyl-[acyl-carrier protein] + Acyl carrier protein + CO2  (cytosol)
   Genes: WP_009209308.1 or WP_009211015.1 or WP_040325580.1

59. 3-oxoacyl-[acyl-carrier-protein] reductase (n-C14:1) (3OAR141), EC 1.1.1.100
   3-oxo-cis-myristol-7-eoyl-[acyl-carrier protein] + H+ + NADPH => (R)-3-hydroxy-cis-myristol-7-eoyl-[acyl-carrier protein] + NADP+  (cytosol)
   Genes: WP_009209379.1 or WP_009209875.1 or WP_009210577.1 or WP_009210807.1 or WP_009211418.1

60. 3-hydroxyacyl-[acyl-carrier-protein] dehydratase (n-C14:1) (3HAD141), EC 4.2.1.61
   (R)-3-hydroxy-cis-myristol-7-eoyl-[acyl-carrier protein] => H2O + Trans-3-cis-7-myristoleoyl-[acyl-carrier protein]  (cytosol)
   Genes: WP_009211014.1 or WP_040325615.1

61. Enoyl-[acyl-carrier-protein] reductase (NADH) (n-C14:1) (EAR141x), EC 1.3.1.9
   H+ + NADH + Trans-3-cis-7-myristoleoyl-[acyl-carrier protein] => NAD+ + Cis-tetradec-7-enoyl-[acyl-carrier protein] (n-C14:1)  (cytosol)
   Genes: WP_009211016.1

62. Enoyl-[acyl-carrier-protein] reductase (NADPH) (n-C14:1) (EAR141y), EC 1.3.1.10
   H+ + NADPH + Trans-3-cis-7-myristoleoyl-[acyl-carrier protein] => NADP+ + Cis-tetradec-7-enoyl-[acyl-carrier protein] (n-C14:1)  (cytosol)
   Genes: WP_009211016.1

63. Enoyl-[acyl-carrier-protein] reductase (NADPH) (n-C12:1) (EAR121y), EC 1.3.1.10
   H+ + NADPH + Trans-3-cis-5-dodecenoyl-[acyl-carrier protein] => Cis-dodec-5-enoyl-[acyl-carrier protein] (n-C12:1) + NADP+  (cytosol)
   Genes: WP_009211016.1

64. Enoyl-[acyl-carrier-protein] reductase (NADPH) (n-C8:0) (EAR80y), EC 2.3.1.86
   H+ + NADPH + Trans-Oct-2-enoyl-[acyl-carrier protein] => NADP+ + Octanoyl-ACP (n-C8:0ACP)  (cytosol)
   Genes: WP_009211016.1

65. Enoyl-[acyl-carrier-protein] reductase (NADPH) (n-C6:0) (EAR60y), EC 2.3.1.86
   H+ + NADPH + Trans-Hex-2-enoyl-[acyl-carrier protein] => Hexanoyl-ACP (n-C6:0ACP) + NADP+  (cytosol)
   Genes: WP_009211016.1

66. Enoyl-[acyl-carrier-protein] reductase (NADPH) (n-C4:0) (EAR40y), EC 2.3.1.86
   But-2-enoyl-[acyl-carrier protein] + H+ + NADPH => Butyryl-ACP (n-C4:0ACP) + NADP+  (cytosol)
   Genes: WP_009211016.1

67. D-alanine-D-alanine ligase (reversible) (ALAALAr), EC 6.3.2.4
   2 D-Alanine + ATP <=> ADP + D-Alanyl-D-alanine + H+ + Phosphate  (cytosol)
   Genes: WP_009210152.1

68. UDP-N-acetylmuramoyl-L-alanyl-D-glutamyl-meso-2,6-diaminopimeloyl-D-alanyl-D-alanine synthetase (UGMDDS), EC 6.3.2.10
   D-Alanyl-D-alanine + ATP + UDP-N-acetylmuramoyl-L-alanyl-D-gamma-glutamyl-meso-2,6-diaminopimelate => ADP + H+ + Phosphate + UDP-N-acetylmuramoyl-L-alanyl-D-glutamyl-meso-2,6-diaminopimeloyl-D-alanyl-D-alanine  (cytosol)
   Genes: WP_009210159.1

69. Phospho-N-acetylmuramoyl-pentapeptide-transferase (meso-2,6-diaminopimelate) (PAPPT3), EC 2.7.8.13
   Undecaprenyl phosphate + UDP-N-acetylmuramoyl-L-alanyl-D-glutamyl-meso-2,6-diaminopimeloyl-D-alanyl-D-alanine => Undecaprenyl-diphospho-N-acetylmuramoyl-L-alanyl-D-glutamyl-meso-2,6-diaminopimeloyl-D-alanyl-D-alanine + UMP  (cytosol)
   Genes: WP_009210158.1

70. UDP-N-acetylglucosamine-N-acetylmuramyl-(pentapeptide)pyrophosphoryl-undecaprenol N-acetylglucosamine transferase (UAGPT3), EC 2.4.1.227
   UDP-N-acetyl-D-glucosamine + Undecaprenyl-diphospho-N-acetylmuramoyl-L-alanyl-D-glutamyl-meso-2,6-diaminopimeloyl-D-alanyl-D-alanine => H+ + Undecaprenyl-diphospho-N-acetylmuramoyl-(N-acetylglucosamine)-L-ala-D-glu-meso-2,6-diaminopimeloyl-D-ala-D-ala + UDP  (cytosol)
   Genes: WP_040325129.1 or WP_040325777.1

71. Fatty-acid-CoA ligase (decanoate transport via vectoral Co-A coupling) (FACOAL100t2pp)
   ATP [cytosol] + CoA [cytosol] + Decanoate (n-C10:0) [periplasm] + H+ [periplasm] => AMP [cytosol] + Decanoyl-CoA (n-C10:0CoA) [cytosol] + H+ [cytosol] + Diphosphate [cytosol]
   Genes: WP_009208170.1 or WP_009210594.1 or WP_009210771.1 or WP_009211425.1

72. Fatty-acid-CoA thioesterase (decanoate) (FACOAE100), EC 3.1.2.2
   Decanoyl-CoA (n-C10:0CoA) + H2O => CoA + Decanoate (n-C10:0) + H+  (cytosol)
   Genes: WP_009211437.1

73. Fatty-acid-CoA ligase (dodecanoate transport via vectoral Co-A coupling) (FACOAL120t2pp)
   ATP [cytosol] + CoA [cytosol] + Dodecanoate (n-C12:0) [periplasm] + H+ [periplasm] => AMP [cytosol] + Dodecanoyl-CoA (n-C12:0CoA) [cytosol] + H+ [cytosol] + Diphosphate [cytosol]
   Genes: WP_009208170.1 or WP_009210594.1 or WP_009210771.1 or WP_009211425.1

74. Fatty-acid-CoA thioesterase (dodecanoate) (FACOAE120), EC 3.1.2.2
   Dodecanoyl-CoA (n-C12:0CoA) + H2O => CoA + Dodecanoate (n-C12:0) + H+  (cytosol)
   Genes: WP_009211437.1

75. Fatty-acid-CoA ligase (tetradecanoate transport via vectoral Co-A coupling) (FACOAL140t2pp)
   ATP [cytosol] + CoA [cytosol] + H+ [periplasm] + Tetradecanoate (n-C14:0) [periplasm] => AMP [cytosol] + H+ [cytosol] + Diphosphate [cytosol] + Tetradecanoyl-CoA (n-C14:0CoA) [cytosol]
   Genes: WP_009208170.1 or WP_009210594.1 or WP_009210771.1 or WP_009211425.1

76. Fatty-acid-CoA thioesterase (tetradecanoate) (FACOAE140), EC 3.1.2.2
   H2O + Tetradecanoyl-CoA (n-C14:0CoA) => CoA + H+ + Tetradecanoate (n-C14:0)  (cytosol)
   Genes: WP_009210213.1 or WP_009211437.1

77. Fatty-acid-CoA ligase (tetradecenoate transport via vectoral Co-A coupling) (FACOAL141t2pp)
   ATP [cytosol] + CoA [cytosol] + H+ [periplasm] + Tetradecenoate (n-C14:1) [periplasm] => AMP [cytosol] + H+ [cytosol] + Diphosphate [cytosol] + Tetradecenoyl-CoA (n-C14:1CoA) [cytosol]
   Genes: WP_009208170.1 or WP_009210594.1 or WP_009211425.1

78. Fatty-acid-CoA thioesterase (tetradecenoate) (FACOAE141)
   H2O + Tetradecenoyl-CoA (n-C14:1CoA) => CoA + H+ + Tetradecenoate (n-C14:1)  (cytosol)
   Genes: WP_009211437.1

79. Fatty-acid-CoA ligase (hexadecanoate transport via vectoral Co-A coupling) (FACOAL160t2pp)
   ATP [cytosol] + CoA [cytosol] + H+ [periplasm] + Hexadecanoate (n-C16:0) [periplasm] => AMP [cytosol] + H+ [cytosol] + Palmitoyl-CoA (n-C16:0CoA) [cytosol] + Diphosphate [cytosol]
   Genes: WP_009208170.1 or WP_009210594.1 or WP_009210771.1 or WP_009211425.1

80. Fatty-acid-CoA thioesterase (hexadecanoate) (FACOAE160), EC 3.1.2.22
   H2O + Palmitoyl-CoA (n-C16:0CoA) => CoA + H+ + Hexadecanoate (n-C16:0)  (cytosol)
   Genes: WP_009210213.1 or WP_009211437.1

81. Fatty-acid-CoA ligase (hexadecenoate transport via vectoral Co-A coupling) (FACOAL161t2pp)
   ATP [cytosol] + CoA [cytosol] + H+ [periplasm] + Hexadecenoate (n-C16:1) [periplasm] => AMP [cytosol] + H+ [cytosol] + Hexadecenoyl-CoA (n-C16:1CoA) [cytosol] + Diphosphate [cytosol]
   Genes: WP_009208170.1 or WP_009210594.1 or WP_009211425.1

82. Fatty-acid-CoA thioesterase (hexadecenoate) (FACOAE161)
   H2O + Hexadecenoyl-CoA (n-C16:1CoA) => CoA + H+ + Hexadecenoate (n-C16:1)  (cytosol)
   Genes: WP_009210213.1 or WP_009211437.1

83. Fatty-acid-CoA ligase (octadecanoate transport via vectoral Co-A coupling) (FACOAL180t2pp)
   ATP [cytosol] + CoA [cytosol] + H+ [periplasm] + Octadecanoate (n-C18:0) [periplasm] => AMP [cytosol] + H+ [cytosol] + Diphosphate [cytosol] + Stearoyl-CoA (n-C18:0CoA) [cytosol]
   Genes: WP_009208170.1 or WP_009210594.1 or WP_009211425.1

84. Fatty-acid-CoA thioesterase (octadecanoate) (FACOAE180), EC 3.1.2.2
   H2O + Stearoyl-CoA (n-C18:0CoA) => CoA + H+ + Octadecanoate (n-C18:0)  (cytosol)
   Genes: WP_009211437.1

85. Fatty-acid-CoA ligase (octadecenoate transport via vectoral Co-A coupling) (FACOAL181t2pp)
   ATP [cytosol] + CoA [cytosol] + H+ [periplasm] + Octadecenoate (n-C18:1) [periplasm] => AMP [cytosol] + H+ [cytosol] + Octadecenoyl-CoA (n-C18:1CoA) [cytosol] + Diphosphate [cytosol]
   Genes: WP_009208170.1 or WP_009210594.1 or WP_009211425.1

86. Fatty-acid-CoA thioesterase (octadecenoate) (FACOAE181)
   H2O + Octadecenoyl-CoA (n-C18:1CoA) => CoA + H+ + Octadecenoate (n-C18:1)  (cytosol)
   Genes: WP_009211437.1

87. Fatty-acid-CoA ligase (hexanoate transport via vectoral Co-A coupling) (FACOAL60t2pp)
   ATP [cytosol] + CoA [cytosol] + H+ [periplasm] + Hexanoate (n-C6:0) [periplasm] => AMP [cytosol] + H+ [cytosol] + Hexanoyl-CoA (n-C6:0CoA) [cytosol] + Diphosphate [cytosol]
   Genes: WP_009208170.1 or WP_009210594.1 or WP_009210771.1 or WP_009211425.1

88. Fatty-acid-CoA thioesterase (hexanoate) (FACOAE60)
   H2O + Hexanoyl-CoA (n-C6:0CoA) => CoA + H+ + Hexanoate (n-C6:0)  (cytosol)
   Genes: WP_009211437.1

89. Fatty-acid-CoA ligase (octanoate transport via vectoral Co-A coupling) (FACOAL80t2pp)
   ATP [cytosol] + CoA [cytosol] + H+ [periplasm] + Octanoate (n-C8:0) [periplasm] => AMP [cytosol] + H+ [cytosol] + Octanoyl-CoA (n-C8:0CoA) [cytosol] + Diphosphate [cytosol]
   Genes: WP_009208170.1 or WP_009210594.1 or WP_009210771.1 or WP_009211425.1

90. Fatty-acid-CoA thioesterase (octanoate) (FACOAE80)
   H2O + Octanoyl-CoA (n-C8:0CoA) => CoA + H+ + Octanoate (n-C8:0)  (cytosol)
   Genes: WP_009211437.1

91. Glucosamine-1-phosphate N-acetyltransferase (G1PACT), EC 2.3.1.157
   Acetyl-CoA + D-Glucosamine 1-phosphate => N-Acetyl-D-glucosamine 1-phosphate + CoA + H+  (cytosol)
   Genes: WP_009209550.1

92. UDP-N-acetylglucosamine diphosphorylase (UAGDP), EC 2.7.7.23
   N-Acetyl-D-glucosamine 1-phosphate + H+ + UTP => Diphosphate + UDP-N-acetyl-D-glucosamine  (cytosol)
   Genes: WP_009209550.1

93. UDP-N-acetylglucosamine 1-carboxyvinyltransferase (UAGCVT), EC 2.5.1.7
   Phosphoenolpyruvate + UDP-N-acetyl-D-glucosamine => Phosphate + UDP-N-acetyl-3-O-(1-carboxyvinyl)-D-glucosamine  (cytosol)
   Genes: WP_009210968.1

94. UDP-N-acetylenolpyruvoylglucosamine reductase (UAPGR), EC 1.3.1.98
   H+ + NADPH + UDP-N-acetyl-3-O-(1-carboxyvinyl)-D-glucosamine => NADP+ + UDP-N-acetylmuramate  (cytosol)
   Genes: WP_009210153.1

95. UDP-N-acetylmuramoyl-L-alanine synthetase (UAMAS), EC 6.3.2.8
   L-Alanine + ATP + UDP-N-acetylmuramate => ADP + H+ + Phosphate + UDP-N-acetylmuramoyl-L-alanine  (cytosol)
   Genes: WP_009210154.1

96. UDP-N-acetylmuramoyl-L-alanyl-D-glutamate synthetase (UAMAGS), EC 6.3.2.9
   ATP + D-Glutamate + UDP-N-acetylmuramoyl-L-alanine => ADP + H+ + Phosphate + UDP-N-acetylmuramoyl-L-alanyl-D-glutamate  (cytosol)
   Genes: WP_009210157.1

97. UDP-N-acetylmuramoyl-L-alanyl-D-glutamyl-meso-2,6-diaminopimelate synthetase (UAAGDS), EC 6.3.2.13
   Meso-2,6-Diaminoheptanedioate + ATP + UDP-N-acetylmuramoyl-L-alanyl-D-glutamate => ADP + H+ + Phosphate + UDP-N-acetylmuramoyl-L-alanyl-D-gamma-glutamyl-meso-2,6-diaminopimelate  (cytosol)
   Genes: WP_009210160.1

98. Alpha-D-glucose cytidylyltransferase (G1PCTYT), EC 2.7.7.33
   CTP + D-Glucose 1-phosphate + H+ <=> Diphosphate + CDP-glucose  (cytosol)

99. CDP glucose 4 6 dehydratase (CDPGLC46DH), EC 4.2.1.45
   CDP-glucose => H2O + CDP-4-dehydro-6-deoxy-D-glucose  (cytosol)

100. CDP 4 dehydro 6 deoxyglucose reductase (CDP4D6DGLCRx)
   H+ + NADH + CDP-4-dehydro-6-deoxy-D-glucose => H2O + NAD+ + CDP-4-dehydro-3-6-dideoxy-D-glucose  (cytosol)

101. CDP abequose synthase (CDPABEQS)
   H+ + NADH + CDP-4-dehydro-3-6-dideoxy-D-glucose => NAD+ + CDP-abequose  (cytosol)

102. Glucose-1-phosphate thymidylyltransferase (G1PTT), EC 2.7.7.24
   DTTP + D-Glucose 1-phosphate + H+ => DTDPglucose + Diphosphate  (cytosol)

103. DTDPglucose 4,6-dehydratase (TDPGDH), EC 4.2.1.46
   DTDPglucose => DTDP-4-dehydro-6-deoxy-D-glucose + H2O  (cytosol)
   Genes: WP_009207859.1

104. DTDP-4-dehydrorhamnose 3,5-epimerase (TDPDRE), EC 5.1.3.13
   DTDP-4-dehydro-6-deoxy-D-glucose => DTDP-4-dehydro-6-deoxy-L-mannose  (cytosol)

105. DTDP-4-dehydrorhamnose reductase (TDPDRR), EC 1.1.1.133
   DTDP-4-dehydro-6-deoxy-L-mannose + H+ + NADPH => DTDP-L-rhamnose + NADP+  (cytosol)

106. UTP-glucose-1-phosphate uridylyltransferase (irreversible) (GALUi), EC 2.7.7.9
   D-Glucose 1-phosphate + H+ + UTP => Diphosphate + UDPglucose  (cytosol)
   Genes: WP_009208663.1

107. UDPglucose 6-dehydrogenase (UDPGD), EC 1.1.1.22
   H2O + 2 NAD+ + UDPglucose => 3 H+ + 2 NADH + UDP-D-glucuronate  (cytosol)
   Genes: WP_040326381.1

108. Glutamine-fructose-6-phosphate transaminase (GF6PTA), EC 2.6.1.16
   D-Fructose 6-phosphate + L-Glutamine => D-Glucosamine 6-phosphate + L-Glutamate  (cytosol)
   Genes: WP_009209551.1

109. Phosphoglucosamine mutase (PGAMT), EC 5.4.2.10
   D-Glucosamine 1-phosphate <=> D-Glucosamine 6-phosphate  (cytosol)
   Genes: WP_009210098.1 or WP_040325296.1

110. Glutamate racemase (GLUR), EC 5.1.1.3
   D-Glutamate <=> L-Glutamate  (cytosol)
   Genes: WP_009209025.1

111. Mannose-1-phosphate guanylyltransferase (GDP) (MAN1PT2), EC 2.7.7.22
   GDP + H+ + D-Mannose 1-phosphate => GDP-D-mannose + Phosphate  (cytosol)
   Genes: WP_009208648.1 or WP_009211085.1

112. GDP-mannose mannosyl hydrolase (GDPMNH)
   GDP-D-mannose + H2O => GDP + H+ + D-Mannose  (cytosol)

113. Murein D,D-carboxypeptidase (murein5px4p) (periplasm) (MDDCP1ex), EC 3.4.16.4
   H2O + Two disacharide linked murein units, pentapeptide crosslinked tetrapeptide (A2pm->D-ala) (middle of chain) => D-Alanine + Two disacharide linked murein units, tetrapeptide corsslinked tetrapeptide (A2pm->D-ala) (middle of chain)  (extracellular space)
   Genes: WP_009211205.1

114. Murein D,D-carboxypeptidase (murein5px4px4p) (periplasm) (MDDCP2ex), EC 3.4.16.4
   H2O + Three disacharide linked murein units (pentapeptide crosslinked tetrapeptide (A2pm->D-ala) tetrapeptide corsslinked tetrapeptide (A2pm->D-ala)) (middle of chain) => D-Alanine + Three disacharide linked murein units (tetrapeptide crosslinked tetrapeptide (A2pm->D-ala) & tetrapeptide corsslinked tetrapeptide (A2pm->D-ala)) (middle of chain)  (extracellular space)
   Genes: WP_009211205.1

115. Murein D,D-carboxypeptidase (murein5p5p) (periplasm) (MDDCP3ex), EC 3.4.16.4
   H2O + Two linked disacharide pentapeptide murein units (uncrosslinked, middle of chain) => D-Alanine + Two linked disacharide pentapeptide and tetrapeptide murein units (uncrosslinked, middle of chain)  (extracellular space)
   Genes: WP_009211205.1

116. Murein D,D-carboxypeptidase (murein5p4p) (periplasm) (MDDCP4ex), EC 3.4.16.4
   H2O + Two linked disacharide pentapeptide and tetrapeptide murein units (uncrosslinked, middle of chain) => D-Alanine + Two linked disacharide tetrapeptide murein units (uncrosslinked, middle of chain)  (extracellular space)
   Genes: WP_009211205.1

117. Murein D,D-carboxypeptidase (murein5p3p) (periplasm) (MDDCP5ex), EC 3.4.16.4
   H2O + Two linked disacharide pentapeptide and tripeptide murein units (uncrosslinked, middle of chain) => D-Alanine + Two linked disacharide tetrapeptide and tripeptide murein units (uncrosslinked, middle of chain)  (extracellular space)
   Genes: WP_009211205.1

118. Myo-inositol 1-phosphatase (MI1PP), EC 3.1.3.25
   H2O + 1D-myo-Inositol 1-phosphate => Myo-Inositol + Phosphate  (cytosol)
   Genes: WP_009208654.1 or WP_009208694.1 or WP_009209028.1

119. O-antigen Acetyl-Transferase (OACT)
   Acetyl-CoA + Undecaprenyl diphosphate galactose-rhamnose-mannose-abequose => CoA + Undecaprenyl diphosphate galactose-rhamnose-mannose-abequose-acetyl  (cytosol)

120. Undecaprenyl-diphosphatase (UDCPDP)
   H2O + Undecaprenyl diphosphate => H+ + Phosphate + Undecaprenyl phosphate  (cytosol)
   Genes: WP_009211237.1 or WP_050767499.1